Pathway: Bacterial secretion system - Abyssicoccus albus
KEGG pathway sbac03070
Organism: Abyssicoccus albus (Prokaryotes > Bacteria > Bacilli > Abyssicoccus)
Projected from a reference pathway through KEGG orthologs, so not all of it need apply to this organism.
Class: Environmental Information Processing > Membrane transport

Gram-negative bacteria secrete a wide range of proteins whose functions include biogenesis of organelles, such as pilli and flagella, nutrient acquisition, virulence, and efflux of drugs and other toxins. Six distinct secretion systems have been shown to mediate protein export through the inner and outer membranes of Gram-negative bacteria. These pathways are highly conserved throughout the Gram-negative bacterial species. In Gram-positive bacteria, secreted proteins are commonly translocated across the single membrane by the Sec pathway or the two-arginine (Tat) pathway.

Genes
* BVH56_03235: protein translocase subunit SecDF [K12257]
* BVH56_07985: preprotein translocase subunit SecE [K03073]
* BVH56_06980: preprotein translocase subunit SecG [K03075]
* BVH56_00665: preprotein translocase subunit SecY [K03076]
* BVH56_03230: preprotein translocase subunit YajC [K03210]
* BVH56_01510: hypothetical protein [K03217]
* BVH56_07120: preprotein translocase subunit SecA [K03070; EC 7.4.2.8]
* BVH56_05060: signal recognition particle-docking protein FtsY [K03110]
* BVH56_05050: signal recognition particle protein [K03106; EC 3.6.5.4]
* BVH56_01730: Sec-independent protein translocase TatA [K03116]
* BVH56_01735: twin arginine-targeting protein translocase TatC [K03118]
